LPS lipid A biosynthesis in Enterobacter cloacae subsp. cloacae ATCC 13047

Class: Bacterial outer membrane biogenesis. Proteins placed by automatic annotation (unreviewed entries).

Member: glucosamine-1-phosphate N-acetyltransferase (EC 2.3.1.157); UDP-N-acetylglucosamine diphosphorylase (EC 2.7.7.23). Genes: glmU (ECL_05151, A0A0H3CTT2)
  alpha-D-glucosamine 1-phosphate + acetyl-CoA = N-acetyl-alpha-D-glucosamine 1-phosphate + CoA + H(+) [RHEA:13725]
  N-acetyl-alpha-D-glucosamine 1-phosphate + UTP + H(+) = UDP-N-acetyl-alpha-D-glucosamine + diphosphate [RHEA:13509]
